IMP biosynthesis via salvage pathway in Cercospora zeae-maydis SCOH1-5

Class: Purine metabolism. Proteins placed by automatic annotation (unreviewed entries).

Other members. Genes: CERZMDRAFT_121684 (A0A6A6FBS5)
